S-adenosylmethioninamine biosynthesis in Gopherus evgoodei

Class: Amine and polyamine biosynthesis. Proteins placed by automatic annotation (unreviewed entries).

Sub-pathway: S-adenosylmethioninamine from S-adenosyl-L-methionine
Step 1 of 1: adenosylmethionine decarboxylase (EC 4.1.1.50). Genes: AMD1 (A0A8C4Y3W5)
  S-adenosyl-L-methionine + H(+) = S-adenosyl 3-(methylsulfanyl)propylamine + CO2 [RHEA:15981]
